Organism: Desulfomicrobium orale DSM 12838. Proteins placed by automatic annotation (unreviewed entries).

Member: phenylacetate--CoA ligase (EC 6.2.1.30). Genes: AXF15_00690 (A0A0X8JN41), AXF15_10595 (A0A0X8JRG2)
  2-phenylacetate + ATP + CoA = phenylacetyl-CoA + AMP + diphosphate [RHEA:20956]

Pathway: phenylacetate degradation (aromatic compound metabolism) in Desulfomicrobium orale DSM 12838.
